Pentose phosphate pathway in Catenibacterium mitsuokai DSM 15897

Genome GCF_025148785.1 (Erysipelotrichia); 6 of 8 orthologous groups present.

- Pgl, 6-phosphogluconolactonase (COG0363; EC 3.1.1.31): NQ499_RS01080 (WP_006505394.1, 240 aa), NQ499_RS04385 (WP_006504744.1, 243 aa)
  6-phospho-D-glucono-1,5-lactone + H2O = 6-phospho-D-gluconate + H(+)
- Rpe, Ribulose-5-phosphate 3-epimerase (COG0036; EC 5.1.3.1): NQ499_RS04990 (WP_006505127.1, 214 aa)
  D-ribulose 5-phosphate = D-xylulose 5-phosphate
- RpiA, Ribose 5-phosphate isomerase A (COG0120; EC 5.3.1.6): NQ499_RS03975 (WP_006505561.1, 220 aa)
  aldehydo-D-ribose 5-phosphate = D-ribulose 5-phosphate
- RpiB, Ribose 5-phosphate isomerase B (COG0698; EC 5.3.1.6): NQ499_RS13400 (WP_006506955.1, 146 aa)
  aldehydo-D-ribose 5-phosphate = D-ribulose 5-phosphate
- TktA, Transketolase (COG0021; EC 2.2.1.1): NQ499_RS07180 (WP_040390131.1, 656 aa), NQ499_RS11875 (WP_006506891.1, 657 aa)
  D-sedoheptulose 7-phosphate + D-glyceraldehyde 3-phosphate = aldehydo-D-ribose 5-phosphate + D-xylulose 5-phosphate
- TalB, Transaldolase (COG0176; EC 2.2.1.2): NQ499_RS08525 (WP_006504381.1, 226 aa)
  D-sedoheptulose 7-phosphate + D-glyceraldehyde 3-phosphate = D-erythrose 4-phosphate + beta-D-fructose 6-phosphate
Not found in this genome: Zwf (COG0364), Gnd (COG0362)
